Pathway: DNA replication - Schistocerca gregaria (desert locust)
KEGG pathway sgre03030
Organism: Schistocerca gregaria (desert locust) (Eukaryotes > Animals > Insects > other Insecta)
Derived from the reference map by orthology, which does not show that the pathway is active here.
Class: Genetic Information Processing > Replication and repair

A complex network of interacting proteins and enzymes is required for DNA replication. Generally, DNA replication follows a multistep enzymatic pathway. At the DNA replication fork, a DNA helicase (DnaB or MCM complex) precedes the DNA synthetic machinery and unwinds the duplex parental DNA in cooperation with the SSB or RPA. On the leading strand, replication occurs continuously in a 5 to 3 direction, whereas on the lagging strand, DNA replication occurs discontinuously by synthesis and joining of short Okazaki fragments. In prokaryotes, the leading strand replication apparatus consists of a DNA polymerase (pol III core), a sliding clamp (beta), and a clamp loader (gamma delta complex). The DNA primase (DnaG) is needed to form RNA primers. Normally, during replication of the lagging-strand DNA template, an RNA primer is removed either by an RNase H or by the 5 to 3 exonuclease activity of DNA pol I, and the DNA ligase joins the Okazaki fragments. In eukaryotes, three DNA polymerases (alpha, delta, and epsilon) have been identified. DNA primase forms a permanent complex with DNA polymerase alpha. PCNA and RFC function as a clamp and a clamp loader. FEN 1 and RNase H1 remove the RNA from the Okazaki fragments and DNA ligase I joins the DNA.

Genes
* 126318353: DNA replication licensing factor mcm-5-like [K02209; EC 5.6.2.3]
* Mcm5 (126356254): DNA replication licensing factor Mcm5 isoform X1 [K02209; EC 5.6.2.3]
* 126323746: uncharacterized protein LOC126323746 isoform X1 [K02210; EC 5.6.2.3]
* Mcm7 (126336750): DNA replication licensing factor Mcm7 [K02210; EC 5.6.2.3]
* dpa (126273468): DNA replication licensing factor MCM4 [K02212; EC 5.6.2.3]
* DNApol-alpha180 (126335359): DNA polymerase alpha catalytic subunit isoform X1 [K02320; EC 2.7.7.7]
* DNApol-epsilon255 (126267081): DNA polymerase epsilon catalytic subunit 1 isoform X1 [K02324; EC 2.7.7.7]
* DNApol-epsilon58 (126359832): DNA polymerase epsilon subunit 2 [K02325; EC 2.7.7.7]
* Chrac-14 (126266606): DNA polymerase epsilon subunit 3 [K02326; EC 2.7.7.7]
* 126325829: uncharacterized protein LOC126325829 [K02327; EC 2.7.7.7]
* PolD1 (126334770): DNA polymerase delta catalytic subunit [K02327; EC 2.7.7.7]
* PolD2 (126354047): DNA polymerase delta subunit 2 [K02328]
* 126318245: uncharacterized protein LOC126318245 [K02335; EC 2.7.7.7]
* Mcm2 (126272438): DNA replication licensing factor Mcm2 [K02540; EC 5.6.2.3]
* 126316825: DNA replication licensing factor MCM2-like [K02540; EC 5.6.2.3]
* Mcm3 (126266613): zygotic DNA replication licensing factor mcm3 [K02541; EC 5.6.2.3]
* 126327206: uncharacterized protein LOC126327206 [K02541; EC 5.6.2.3]
* Mcm6 (126293483): DNA replication licensing factor Mcm6 [K02542; EC 5.6.2.3]
* 126305001: uncharacterized protein LOC126305001 [K02542; EC 5.6.2.3]
* DNApol-alpha50 (126280889): DNA primase small subunit [K02684; EC 2.7.7.102]
* Prim2 (126335481): DNA primase large subunit [K02685]
* mtSSB (126281396): single-strand DNA-binding protein [K03111]
* 126299242: DNA polymerase epsilon subunit 4-like [K03506; EC 2.7.7.7]
* PCNA (126284030): proliferating cell nuclear antigen [K04802]
* RpA-70 (126291622): replication factor A1 [K07466]
* 126275675: ribonuclease H2 subunit A [K10743; EC 3.1.26.4]
* 126325863: ribonuclease H2 subunit A-like [K10743; EC 3.1.26.4]
* 126314437: DNA ligase 1-like [K10747; EC 6.5.1.1, 6.5.1.6, 6.5.1.7]
* DNAlig1 (126353476): DNA ligase 1 isoform X1 [K10747; EC 6.5.1.1, 6.5.1.6, 6.5.1.7]
* Gnf1 (126279025): replication factor C subunit 1 [K10754]
* RfC4 (126279028): replication factor C subunit 2 [K10755]
* 126319957: probable replication factor C subunit 4 isoform X1 [K10755]
* 126320419: replication factor C subunit 2-like [K10755]
* 126336848: replication factor C subunit 4 [K10755]
* RfC38 (126267458): replication factor C subunit 3 [K10756]
* RfC3 (126272682): replication factor C subunit 5 [K10756]
* 126320355: replication factor C subunit 3-like isoform X1 [K10756]
* 126322731: replication factor C subunit 5-like isoform X1 [K10756]
